Protoheme biosynthesis in Paenibacillus algicola

Class: Porphyrin-containing compound metabolism. Proteins placed by automatic annotation (unreviewed entries).

Member: coproporphyrinogen III oxidase (coproporphyrin-forming) (EC 1.3.3.15). Genes: E6C60_2267 (A0A4P8XR82)
  coproporphyrinogen III + 3 O2 = coproporphyrin III + 3 H2O2 [RHEA:43436]
Member: coproporphyrin ferrochelatase (EC 4.99.1.9). Genes: cpfC (E6C60_2795, A0A4P8XL67)
  Fe-coproporphyrin III + 2 H(+) = coproporphyrin III + Fe(2+) [RHEA:49572]
